Clusters of the STRING functional association network
Organism: Acidithiobacillus thiooxidans

Mostly uncharacterized, incl. PrlF antitoxin, and P-loop containing region of AAA domain: GCA_002079865_00321, GCA_002079865_00322, GCA_002079865_00323, GCA_002079865_00324, GCA_002079865_00325, GCA_002079865_00450, GCA_002079865_00559, A6M23_12330, vapC_2, A6P07_00690, A6P07_00695, smc_2, A6P07_00705
Mixed, incl. PrlF antitoxin, and P-loop containing region of AAA domain: A6M23_12330, vapC_2, A6P07_00690, A6P07_00695, smc_2, A6P07_00705
Mixed, incl. TraM recognition site of TraD and TraG, and Zinc-binding domain of primase-helicase: GCA_002079865_00321, GCA_002079865_00322, GCA_002079865_00323, GCA_002079865_00324, GCA_002079865_00325, GCA_002079865_00450
Mixed, incl. Bacterial conjugation TrbI-like protein , and Protein transmembrane transport: GCA_002079865_01096, GCA_002079865_01097, GCA_002079865_01098, GCA_002079865_01099, GCA_002079865_01100, GCA_002079865_01101, GCA_002079865_01102, GCA_002079865_01103, GCA_002079865_01104
Mixed, incl. DotD protein, and Zinc-binding domain of primase-helicase: GCA_002079865_00745, GCA_002079865_00746, GCA_002079865_00747, GCA_002079865_00748, GCA_002079865_00749
Mixed, incl. Toprim-like, and DotD protein: GCA_002079865_02149, A6M23_13040, A6P07_08155, GCA_002079865_02152, A6M23_13025, A6M23_13020
Mostly uncharacterized, incl. HUH conjugative element mobility domain, and Type IV secretory system Conjugative DNA transfer: GCA_002079865_00514, GCA_002079865_00515, GCA_002079865_00516, GCA_002079865_01641, GCA_002079865_01642, GCA_002079865_01643, GCA_002079865_01644, GCA_002079865_01645, traI_1, GCA_002079865_01647, GCA_002079865_01648, GCA_002079865_01649, GCA_002079865_01650, proQ, GCA_002079865_01652, GCA_002079865_01653, GCA_002079865_01654, traD_1, GCA_002079865_01656, GCA_002079865_01657, GCA_002079865_01658, GCA_002079865_03634, GCA_002079865_03635, traI_2, GCA_002079865_03637, traD_2
Mostly uncharacterized, incl. AAA domain, and ProQ/FINO family: GCA_002079865_01641, GCA_002079865_01642, GCA_002079865_01643, GCA_002079865_01644, GCA_002079865_01645, traI_1, GCA_002079865_01647, GCA_002079865_01648, GCA_002079865_01649, GCA_002079865_01650, proQ, GCA_002079865_01652, GCA_002079865_01653, GCA_002079865_01654, traD_1, GCA_002079865_01656, GCA_002079865_01657, GCA_002079865_01658
Mostly uncharacterized, incl. ProQ/FINO family: GCA_002079865_01641, GCA_002079865_01642, GCA_002079865_01643, GCA_002079865_01644, GCA_002079865_01645, GCA_002079865_01647, GCA_002079865_01648, GCA_002079865_01649, GCA_002079865_01650, proQ, GCA_002079865_01652, GCA_002079865_01653
Mixed, incl. ProQ/FINO family: GCA_002079865_01649, GCA_002079865_01650, proQ, GCA_002079865_01652, GCA_002079865_01653
Mixed, incl. AAA domain, and Type IV secretory system Conjugative DNA transfer: traI_1, GCA_002079865_01654, traD_1, GCA_002079865_01656, GCA_002079865_01657, GCA_002079865_01658
Mismatch repair: mutS2_1, mutS_1, mutS2_2, mutL, mutS_2
Mixed, incl. HUH conjugative element mobility domain, and Type IV secretory system Conjugative DNA transfer: GCA_002079865_03634, GCA_002079865_03635, traI_2, GCA_002079865_03637, traD_2
Mostly uncharacterized, incl. TraM recognition site of TraD and TraG, and AAA domain: GCA_002079865_00373, A6P07_10155, GCA_002079865_00376, GCA_002079865_00377, GCA_002079865_01085, GCA_002079865_01086, GCA_002079865_01087, GCA_002079865_01088, GCA_002079865_01090, GCA_002079865_01091, rep_2, GCA_002079865_01093, GCA_002079865_01094, GCA_002079865_01095, A6M23_04200, A6M23_04195, A6M23_04190, A6M23_04185, A6M23_04180, A6P07_08345, A6M23_04170, A6M23_04165, A6M23_04160, A6M23_04155
Mostly uncharacterized, incl. Type IV secretion-system coupling protein DNA-binding domain, and Transglycosylase SLT domain 1: GCA_002079865_00373, A6P07_10155, GCA_002079865_00376, GCA_002079865_00377, A6M23_04200, A6M23_04195, A6M23_04190, A6M23_04185, A6M23_04180, A6P07_08345, A6M23_04170, A6M23_04165, A6M23_04160, A6M23_04155
Mixed, incl. Type IV secretion-system coupling protein DNA-binding domain, and Transglycosylase SLT domain 1: A6M23_04185, A6M23_04180, A6P07_08345, A6M23_04170, A6M23_04165, A6M23_04160, A6M23_04155
Mixed, incl. TraM recognition site of TraD and TraG, and AAA domain: GCA_002079865_01087, GCA_002079865_01088, GCA_002079865_01090, GCA_002079865_01091, rep_2, GCA_002079865_01093
Mixed, incl. Pfam phage integrase family, and DNA replication, synthesis of RNA primer: xerC_1, intS_1, A6M23_00470, A6M23_12655, intA_1, A6M23_13910, GCA_002079865_01716, GCA_002079865_01717, GCA_002079865_01718, GCA_002079865_01719, GCA_002079865_01720, GCA_002079865_01721, GCA_002079865_01722, GCA_002079865_01723, GCA_002079865_01724, Mimi_l206, traC_2, GCA_002079865_01727, GCA_002079865_01728, intS_2, A6M23_08745, xerC_5, ybaQ, xerC_6, A6P07_15410, GCA_002079865_02743, GCA_002079865_02744, GCA_002079865_02745, GCA_002079865_02746, GCA_002079865_02747, GCA_002079865_02748, repA, traC_4, GCA_002079865_02751, A6P07_09025, GCA_002079865_02753, higB, intA_2, xerC_7, A6M23_00910, A6M23_00905, sppA, xerC_8, intA_3, GCA_002079865_03045, intA_4, bglBB, GCA_002079865_03186, xerC_9, xerC_13
Mixed, incl. Pfam phage integrase family, and DNA replication, synthesis of RNA primer: xerC_1, intS_1, A6M23_00470, A6M23_12655, intA_1, A6M23_13910, GCA_002079865_01716, GCA_002079865_01717, GCA_002079865_01718, GCA_002079865_01719, GCA_002079865_01720, GCA_002079865_01721, GCA_002079865_01722, GCA_002079865_01723, GCA_002079865_01724, Mimi_l206, traC_2, GCA_002079865_01727, GCA_002079865_01728, intS_2, A6M23_08745, xerC_5, ybaQ, xerC_6, higB, intA_2, xerC_7, A6M23_00910, A6M23_00905, sppA, xerC_8, intA_3, GCA_002079865_03045, intA_4, bglBB, GCA_002079865_03186, xerC_9, xerC_13
Mixed, incl. Pfam phage integrase family, and Peptidase S49: xerC_1, intS_1, A6M23_00470, A6M23_12655, intA_1, A6M23_13910, A6M23_08745, xerC_5, ybaQ, xerC_6, higB, intA_2, xerC_7, A6M23_00910, A6M23_00905, sppA, xerC_8, intA_3, GCA_002079865_03045, intA_4, bglBB, GCA_002079865_03186, xerC_9, xerC_13
Pfam phage integrase family, and Integrase/recombinase, N-terminal: xerC_1, intS_1, A6M23_00470, A6M23_12655, A6M23_13910, xerC_6, xerC_8, bglBB, GCA_002079865_03186, xerC_9, xerC_13
DNA breaking-rejoining enzyme, catalytic core, and DNA integration: xerC_1, A6M23_00470, A6M23_12655, A6M23_13910, xerC_6
Nucleotide excision repair, and Mechanosensitive ion channel MscS, C-terminal: uvrD_1, uvrD_2, uvrB_2, uvrC, rep_4, A6M23_10085, uvrA
Mixed, incl. Pfam phage integrase family, and Peptidase S49: intA_1, ybaQ, higB, intA_2, xerC_7, A6M23_00910, A6M23_00905, sppA, intA_3, GCA_002079865_03045, intA_4
Mixed, incl. Peptidase S49, and Domain of unknown function (DUF4224): ybaQ, higB, xerC_7, A6M23_00910, A6M23_00905, sppA
Pfam phage integrase family, and DNA integration: intA_1, intA_2, intA_3, GCA_002079865_03045, intA_4
Mixed, incl. DNA replication, synthesis of RNA primer, and Helix-turn-helix domain: GCA_002079865_01716, GCA_002079865_01717, GCA_002079865_01718, GCA_002079865_01719, GCA_002079865_01720, GCA_002079865_01721, GCA_002079865_01722, GCA_002079865_01723, GCA_002079865_01724, Mimi_l206, traC_2, GCA_002079865_01727, GCA_002079865_01728, intS_2
Mixed, incl. Helix-turn-helix domain, and DNA replication, synthesis of RNA primer: GCA_002079865_01723, GCA_002079865_01724, Mimi_l206, GCA_002079865_01727, GCA_002079865_01728
Mixed, incl. Lytic transglycosylase activity: GCA_002079865_01717, GCA_002079865_01718, GCA_002079865_01719, GCA_002079865_01720, GCA_002079865_01721
Mixed, incl. Prophage CP4-57 regulatory protein (AlpA), and Toprim domain: GCA_002079865_02743, GCA_002079865_02744, GCA_002079865_02745, GCA_002079865_02746, GCA_002079865_02747, GCA_002079865_02748, repA, traC_4, GCA_002079865_02751, A6P07_09025
Mostly uncharacterized, incl. Response to oxidative stress, and Calcineurin-like phosphoesterase: GCA_002079865_00758, pphA_1, GCA_002079865_00760, GCA_002079865_00761, GCA_002079865_00762, GCA_002079865_00763, A6P07_16560, GCA_002079865_00765, GCA_002079865_00766, GCA_002079865_00767, GCA_002079865_00768, GCA_002079865_00769, GCA_002079865_00770, pvuIIM, GCA_002079865_00772, menH_1, phnO, GCA_002079865_01146, paiB, GCA_002079865_01148, GCA_002079865_01149, GCA_002079865_01150, GCA_002079865_01151, GCA_002079865_01152, GCA_002079865_01153, pphA_2, A6P07_17485, A6M23_19355, GCA_002079865_02069, GCA_002079865_03975, GCA_002079865_03976, GCA_002079865_03977, GCA_002079865_03978, GCA_002079865_03979, GCA_002079865_03980, GCA_002079865_03981, GCA_002079865_03982, A6P07_08180, GCA_002079865_03984, GCA_002079865_03985, GCA_002079865_03986, GCA_002079865_03987, GCA_002079865_03988, GCA_002079865_03989, GCA_002079865_03990, GCA_002079865_03991, GCA_002079865_03992, GCA_002079865_03993
Mixed, incl. Response to oxidative stress, and Calcineurin-like phosphoesterase: GCA_002079865_00758, pphA_1, GCA_002079865_00760, GCA_002079865_00761, GCA_002079865_00762, GCA_002079865_00763, A6P07_16560, GCA_002079865_00765, GCA_002079865_00766, GCA_002079865_00767, GCA_002079865_00768, GCA_002079865_00769, GCA_002079865_00770, pvuIIM, GCA_002079865_00772, menH_1, phnO, GCA_002079865_01146, paiB, GCA_002079865_01148, GCA_002079865_01149, GCA_002079865_01150, GCA_002079865_01151, GCA_002079865_01152, GCA_002079865_01153, pphA_2, A6P07_17485, A6M23_19355, GCA_002079865_02069
Mixed, incl. Domain of unknown function (DUF202), and Domain of unknown function DUF1828: GCA_002079865_00762, GCA_002079865_00763, A6P07_16560, GCA_002079865_00765, GCA_002079865_00766, GCA_002079865_00767, GCA_002079865_00768, GCA_002079865_00769, GCA_002079865_00770, pvuIIM, GCA_002079865_00772
Mixed, incl. Methylation: GCA_002079865_00766, GCA_002079865_00767, GCA_002079865_00768, GCA_002079865_00769, GCA_002079865_00770
Mostly uncharacterized, incl. Transglutaminase-like superfamily, and Polyketide cyclase / dehydrase and lipid transport: menH_1, phnO, GCA_002079865_01146, paiB, GCA_002079865_01148, GCA_002079865_01149, GCA_002079865_01150, GCA_002079865_01151, GCA_002079865_01152, GCA_002079865_01153, pphA_2, A6P07_17485, A6M23_19355, GCA_002079865_02069
Mixed, incl. Transglutaminase-like superfamily, and Polyketide cyclase / dehydrase and lipid transport: paiB, GCA_002079865_01148, GCA_002079865_01149, GCA_002079865_01150, GCA_002079865_01151, GCA_002079865_01152, GCA_002079865_01153
Mixed, incl. Calcineurin-like phosphoesterase, and Domain of unknown function DUF202: menH_1, phnO, GCA_002079865_01146, pphA_2, A6P07_17485, A6M23_19355, GCA_002079865_02069
Mixed, incl. Topoisomerase, and DNA polymerase III beta subunit: gyrA, dnaA, A6P07_15435, dnaN, recF_2, gyrB
Mostly uncharacterized, incl. MazG nucleotide pyrophosphohydrolase domain, and D12 class N6 adenine-specific DNA methyltransferase: GCA_002079865_03975, GCA_002079865_03976, GCA_002079865_03977, GCA_002079865_03978, GCA_002079865_03979, GCA_002079865_03980, GCA_002079865_03981, GCA_002079865_03982, A6P07_08180, GCA_002079865_03984, GCA_002079865_03985, GCA_002079865_03986, GCA_002079865_03987, GCA_002079865_03988, GCA_002079865_03989, GCA_002079865_03990, GCA_002079865_03991, GCA_002079865_03992, GCA_002079865_03993
Mostly uncharacterized, incl. Putative heavy-metal-binding: GCA_002079865_03978, GCA_002079865_03979, GCA_002079865_03980, GCA_002079865_03981, GCA_002079865_03982, A6P07_08180, GCA_002079865_03984, GCA_002079865_03985
